A KEGG organism pathway
Organism: Poecilia reticulata (guppy) (Eukaryotes > Animals > Fishes > other Teleostei)
Derived from the reference map by orthology, which does not show that the pathway is active here.

[Reaction sequence 1]
1) Tetrahydrofolate <=> 5,10-Methylenetetrahydrofolate. 5,10-Methylenetetrahydrofolate + Glycine + H2O <=> Tetrahydrofolate + L-Serine (R00945, EC 2.1.2.1). Catalysed by glycine hydroxymethyltransferase: shmt2 (103464394), 103468040, shmt1 (103468538).
2) 5,10-Methylenetetrahydrofolate <=> 5,10-Methenyltetrahydrofolate. 5,10-Methylenetetrahydrofolate + NADP+ <=> 5,10-Methenyltetrahydrofolate + NADPH (R01220, EC 1.5.1.5). Catalysed by methylenetetrahydrofolate dehydrogenase (NADP+) / methenyltetrahydrofolate cyclohydrolase / formyltetrahydrofolate synthetase: mthfd1b (103458564). Alternatively: 5,10-Methylenetetrahydrofolate + NAD+ <=> 5,10-Methenyltetrahydrofolate + NADH (R01218, EC 1.5.1.15). Catalysed by methylenetetrahydrofolate dehydrogenase(NAD+) / 5,10-methenyltetrahydrofolate cyclohydrolase: mthfd2l (103469985), mthfd2 (103470271).
3) 5,10-Methenyltetrahydrofolate <=> 10-Formyltetrahydrofolate. 5,10-Methenyltetrahydrofolate + H2O <=> 10-Formyltetrahydrofolate + H+ (R01655, EC 3.5.4.9). Catalysed by methylenetetrahydrofolate dehydrogenase (NADP+) / methenyltetrahydrofolate cyclohydrolase / formyltetrahydrofolate synthetase: mthfd1b; methylenetetrahydrofolate dehydrogenase(NAD+) / 5,10-methenyltetrahydrofolate cyclohydrolase: mthfd2l, mthfd2.
4) 10-Formyltetrahydrofolate <=> Tetrahydrofolate. Tetrahydrofolate + Formate + ATP <=> ADP + Orthophosphate + 10-Formyltetrahydrofolate (R00943, EC 6.3.4.3). Catalysed by methylenetetrahydrofolate dehydrogenase (NADP+) / methenyltetrahydrofolate cyclohydrolase / formyltetrahydrofolate synthetase: mthfd1b; monofunctional C1-tetrahydrofolate synthase, mitochondrial: mthfd1l (103457517).

[Reaction sequence 2]
1) L-Methionine => S-Adenosyl-L-methionine. Orthophosphate + Diphosphate + S-Adenosyl-L-methionine <=> ATP + L-Methionine + H2O (R00177, EC 2.5.1.6). Catalysed by S-adenosylmethionine synthetase: mat2b (103459911), mat2ab (103470277), mat2al (103473263), mat2aa (103473691), mat1a (103476873).
2) S-Adenosyl-L-methionine => S-Adenosyl-L-homocysteine. S-Adenosyl-L-methionine + DNA cytosine <=> S-Adenosyl-L-homocysteine + 5-Methylcytosine in DNA (R04858, EC 2.1.1.37). Catalysed by DNA (cytosine-5)-methyltransferase 1: dnmt1 (103468735); DNA (cytosine-5)-methyltransferase 3: dnmt3aa (103457275), dnmt3ab (103458376).
3) S-Adenosyl-L-homocysteine => L-Homocysteine. S-Adenosyl-L-homocysteine + H2O <=> Adenosine + L-Homocysteine (R00192, EC 3.13.2.1). Catalysed by adenosylhomocysteinase: ahcyl2b (103459489), ahcy (103464237), 103465184, 103466078, ahcyl1 (103467172).
4) L-Serine + L-Homocysteine => L-Cystathionine. L-Serine + L-Homocysteine <=> L-Cystathionine + H2O (R01290, EC 4.2.1.22). Catalysed by cystathionine beta-synthase: cbsb (103459803), 103474492.

[Reaction sequence 3]
1) Choline => Betaine aldehyde. Choline + Acceptor <=> Betaine aldehyde + Reduced acceptor (R01025, EC 1.1.99.1). Catalysed by choline dehydrogenase: chdh (103468014).
2) Betaine aldehyde => Betaine. Betaine aldehyde + NAD+ + H2O <=> Betaine + NADH + 2 H+ (R02565, EC 1.2.1.8). Catalysed by aldehyde dehydrogenase family 7 member A1: aldh7a1 (103464136). Alternatively: Betaine aldehyde + NADP+ + H2O <=> Betaine + NADPH + 2 H+ (R02566, EC 1.2.1.8). Catalysed by aldehyde dehydrogenase family 7 member A1: aldh7a1.

[Reaction sequence 4]
1) Betaine => N,N-Dimethylglycine. Betaine + L-Homocysteine <=> N,N-Dimethylglycine + L-Methionine (R02821, EC 2.1.1.5). Catalysed by betaine-homocysteine S-methyltransferase: 103470080, 103470081, bhmt (103473309).
2) N,N-Dimethylglycine => Sarcosine. N,N-Dimethylglycine + Tetrahydrofolate + Electron-transferring flavoprotein <=> Sarcosine + 5,10-Methylenetetrahydrofolate + Reduced electron-transferring flavoprotein (R01565, EC 1.5.8.4). Catalysed by dimethylglycine dehydrogenase: dmgdh (103473305).
3) Sarcosine => Glycine. Sarcosine + Tetrahydrofolate + Electron-transferring flavoprotein <=> Glycine + 5,10-Methylenetetrahydrofolate + Reduced electron-transferring flavoprotein (R00611, EC 1.5.8.3). Catalysed by sarcosine dehydrogenase: sardh (103473627).

[Further reactions]
* L-Cystathionine => L-Cysteine. L-Cystathionine + H2O <=> L-Cysteine + Ammonia + 2-Oxobutanoate (R01001, EC 4.4.1.1). Catalysed by cystathionine gamma-lyase: cth (103463490).
* 5-Methyltetrahydrofolate <=> Tetrahydrofolate. 5-Methyltetrahydrofolate + L-Homocysteine <=> Tetrahydrofolate + L-Methionine (R00946, EC 2.1.1.13). Catalysed by 5-methyltetrahydrofolate--homocysteine methyltransferase: mtr (103482118).
* Tetrahydrofolate <=> 5,10-Methylenetetrahydrofolate. [Protein]-S8-aminomethyldihydrolipoyllysine + Tetrahydrofolate <=> Dihydrolipoylprotein + 5,10-Methylenetetrahydrofolate + Ammonia (R04125, EC 2.1.2.10). Catalysed by glycine cleavage system T protein (aminomethyltransferase): amt (103473527).
* 5,10-Methylenetetrahydrofolate => 5-Methyltetrahydrofolate. 5-Methyltetrahydrofolate + NADP+ <=> 5,10-Methylenetetrahydrofolate + NADPH + H+ (R01224, EC 1.5.1.53). Catalysed by methylenetetrahydrofolate reductase (NADPH): mthfr (103466998).
* 5,10-Methylenetetrahydrofolate <=> Dihydrofolate. dUMP + 5,10-Methylenetetrahydrofolate <=> Dihydrofolate + dTMP (R02101, EC 2.1.1.45). Catalysed by thymidylate synthase: tyms (103456868).
* Dihydrofolate <=> Tetrahydrofolate. Tetrahydrofolate + NAD+ <=> Dihydrofolate + NADH + H+ (R00936, EC 1.5.1.3). Catalysed by dihydrofolate reductase: 103466197, dhfr (103470673).
* Dihydrofolate <=> Tetrahydrofolate. Tetrahydrofolate + NADP+ <=> Dihydrofolate + NADPH + H+ (R00939, EC 1.5.1.3). Catalysed by dihydrofolate reductase: 103466197, dhfr.
* 5,10-Methenyltetrahydrofolate => Folinic acid. Folinic acid <=> 5,10-Methenyltetrahydrofolate + H2O (R02300, EC 2.1.2.10). Catalysed by glycine cleavage system T protein (aminomethyltransferase): amt.
* Folinic acid => 5,10-Methenyltetrahydrofolate. ATP + Folinic acid + H+ <=> ADP + Orthophosphate + 5,10-Methenyltetrahydrofolate (R02301, EC 6.3.3.2). Catalysed by 5-formyltetrahydrofolate cyclo-ligase: mthfs (103476214).
* 5,10-Methenyltetrahydrofolate <=> 5-Formiminotetrahydrofolate. 5-Formiminotetrahydrofolate + H+ <=> 5,10-Methenyltetrahydrofolate + Ammonia (R02302, EC 4.3.1.4). Catalysed by glutamate formiminotransferase / formiminotetrahydrofolate cyclodeaminase: ftcd (103481118).
* 5-Formiminotetrahydrofolate <=> Tetrahydrofolate. 5-Formiminotetrahydrofolate + L-Glutamate <=> Tetrahydrofolate + N-Formimino-L-glutamate (R02287, EC 2.1.2.5). Catalysed by glutamate formiminotransferase / formiminotetrahydrofolate cyclodeaminase: ftcd.
* 5,10-Methenyltetrahydrofolate => Tetrahydrofolate. 5'-Phosphoribosylglycinamide + 5,10-Methenyltetrahydrofolate + H2O <=> 5'-Phosphoribosyl-N-formylglycinamide + Tetrahydrofolate (R04326, EC 2.1.2.2). Catalysed by phosphoribosylamine--glycine ligase / phosphoribosylglycinamide formyltransferase / phosphoribosylformylglycinamidine cyclo-ligase: gart (103476711).
* Folinic acid => Tetrahydrofolate. Folinic acid + L-Glutamate <=> Tetrahydrofolate + N-Formyl-L-glutamate (R03189, EC 2.1.2.5). Catalysed by glutamate formiminotransferase / formiminotetrahydrofolate cyclodeaminase: ftcd.
* 10-Formyltetrahydrofolate => Tetrahydrofolate. 10-Formyltetrahydrofolate + NADP+ + H2O <=> Tetrahydrofolate + CO2 + NADPH + H+ (R00941, EC 1.5.1.6). Catalysed by formyltetrahydrofolate dehydrogenase: aldh1l2 (103459710), aldh1l1 (103465496).
* 10-Formyltetrahydrofolate <=> Tetrahydrofolate. 10-Formyltetrahydrofolate + 5'-Phosphoribosylglycinamide <=> Tetrahydrofolate + 5'-Phosphoribosyl-N-formylglycinamide (R04325, EC 2.1.2.2). Catalysed by phosphoribosylamine--glycine ligase / phosphoribosylglycinamide formyltransferase / phosphoribosylformylglycinamidine cyclo-ligase: gart.
* 10-Formyltetrahydrofolate <=> Tetrahydrofolate. 10-Formyltetrahydrofolate + 1-(5'-Phosphoribosyl)-5-amino-4-imidazolecarboxamide <=> Tetrahydrofolate + 1-(5'-Phosphoribosyl)-5-formamido-4-imidazolecarboxamide (R04560, EC 2.1.2.3). Catalysed by phosphoribosylaminoimidazolecarboxamide formyltransferase / IMP cyclohydrolase: atic (103462010).
* L-Homocysteine => L-Methionine. S-Methyl-L-methionine + L-Homocysteine <=> 2 L-Methionine (R11063, EC 2.1.1.10). Catalysed by homocysteine S-methyltransferase: 103463929.
* Folate => Tetrahydrofolate. Tetrahydrofolate + 2 NAD+ <=> Folate + 2 NADH + 2 H+ (R00937, EC 1.5.1.3). Catalysed by dihydrofolate reductase: 103466197, dhfr.
* Folate => Tetrahydrofolate. Tetrahydrofolate + 2 NADP+ <=> Folate + 2 NADPH + 2 H+ (R00940, EC 1.5.1.3). Catalysed by dihydrofolate reductase: 103466197, dhfr.
* Folate <=> Dihydrofolate. Dihydrofolate + NAD+ <=> Folate + NADH + H+ (R02235, EC 1.5.1.3). Catalysed by dihydrofolate reductase: 103466197, dhfr.
* Folate <=> Dihydrofolate. Dihydrofolate + NADP+ <=> Folate + NADPH + H+ (R02236, EC 1.5.1.3). Catalysed by dihydrofolate reductase: 103466197, dhfr.

[Other genes on the map]
* gldc (103469944): glycine dehydrogenase (decarboxylating), mitochondrial isoform X1 [K00281; EC 1.4.4.2]
* dld (103465642): dihydrolipoyl dehydrogenase, mitochondrial [K00382; EC 1.8.1.4]
* gcshb (103462489): glycine cleavage system H protein, mitochondrial [K02437]

This pathway is One carbon pool by folate - Poecilia reticulata (guppy).
KEGG pathway pret00670
Class: Metabolism > Metabolism of cofactors and vitamins

[Modules complete in this genome]
* Methionine degradation (M00035)
* C1-unit interconversion, eukaryotes (M00141)
* Cysteine biosynthesis, homocysteine + serine => cysteine (M00338)
* Betaine biosynthesis, choline => betaine (M00555)
* Glycine cleavage system (M00621)
* Betaine metabolism, animals, betaine => glycine (M00974)
